EMBL GEMs Spongiibacter marinus DSM 19753: PHAs Metabolism
Organism: Spongiibacter marinus DSM 19753
24 reactions and 3 genes.
The model file names no subsystems; reactions are grouped by the subsystem or pathway that their identifiers have in BiGG, VMH, KEGG or MetaCyc, so a group may be only a fragment of its pathway.

1. 3 Hydroxyacyl ACPCoA Transacylase
   (R)-3-Hydroxydecanoyl-[acyl-carrier protein] + CoA <-> Acyl carrier protein + (R)-Hydroxydecanoyl-CoA  (cytosol)

2. 3 Hydroxyacyl ACPCoA Transacylase
   (R)-3-Hydroxydodecanoyl-[acyl-carrier protein] + CoA <-> Acyl carrier protein + (R)-3-Hydroxydodecanoyl-CoA  (cytosol)

3. 3 Hydroxyacyl ACPCoA Transacylase
   (R)-3-Hydroxytetradecanoyl-[acyl-carrier protein] + CoA <-> Acyl carrier protein + (R)-3-hydroxytetradecanoyl-coa  (cytosol)

4. 3 Hydroxyacyl ACPCoA Transacylase
   (R)-3-Hydroxyhexanoyl-[acyl-carrier protein] + CoA <-> Acyl carrier protein + (R)-Hydroxyhexanoyl-CoA  (cytosol)

5. 3 Hydroxyacyl ACPCoA Transacylase
   (R)-3-Hydroxyoctanoyl-[acyl-carrier protein] + CoA <-> Acyl carrier protein + (R)-Hydroxyoctanoyl-CoA  (cytosol)

6. PHAPC80
   (R)-Hydroxyoctanoyl-CoA + Medium-chain length Polyhydroxyalkanoate growing. -> CoA + C8:0-Medium-chain length Polyhydroxyalkanoate.  (cytosol)
   Genes: WP_027874631.1

7. DPHAPC80
   CoA + C8:0-Medium-chain length Polyhydroxyalkanoate. -> (R)-Hydroxyoctanoyl-CoA + Medium-chain length Polyhydroxyalkanoate growing.  (cytosol)
   Genes: WP_084498063.1

8. 3R  3 Hydroxyacyl CoANADP oxidoreductase, EC 1.1.1.36
   3-Oxooctanoyl-CoA + H+ + NADPH <-> NADP+ + (R)-Hydroxyoctanoyl-CoA  (cytosol)
   Genes: WP_027873800.1

9. PHAPC100
   (R)-Hydroxydecanoyl-CoA + Medium-chain length Polyhydroxyalkanoate growing. -> CoA + C10:0-Medium-chain length Polyhydroxyalkanoate.  (cytosol)
   Genes: WP_027874631.1

10. DPHAPC100
   CoA + C10:0-Medium-chain length Polyhydroxyalkanoate. -> (R)-Hydroxydecanoyl-CoA + Medium-chain length Polyhydroxyalkanoate growing.  (cytosol)
   Genes: WP_084498063.1

11. 3R  3 Hydroxyacyl CoANADP oxidoreductase, EC 1.1.1.36
   3-Oxodecanoyl-CoA + H+ + NADPH <-> NADP+ + (R)-Hydroxydecanoyl-CoA  (cytosol)
   Genes: WP_027873800.1

12. PHAPC120
   (R)-3-Hydroxydodecanoyl-CoA + Medium-chain length Polyhydroxyalkanoate growing. -> CoA + C12:0-Medium-chain length Polyhydroxyalkanoate.  (cytosol)
   Genes: WP_027874631.1

13. DPHAPC120
   CoA + C12:0-Medium-chain length Polyhydroxyalkanoate. -> (R)-3-Hydroxydodecanoyl-CoA + Medium-chain length Polyhydroxyalkanoate growing.  (cytosol)
   Genes: WP_084498063.1

14. R  Hydroxyacyl CoANADP oxidoreductase
   3-Oxododecanoyl-CoA + H+ + NADPH <-> NADP+ + (R)-3-Hydroxydodecanoyl-CoA  (cytosol)
   Genes: WP_027873800.1

15. PHAPC121
   (R)-Hydroxydodecanoyl-5-en-CoA + Medium-chain length Polyhydroxyalkanoate growing. -> CoA + C12:1-Medium-chain length Polyhydroxyalkanoate.  (cytosol)
   Genes: WP_027874631.1

16. DPHAPC121
   CoA + C12:1-Medium-chain length Polyhydroxyalkanoate. -> (R)-Hydroxydodecanoyl-5-en-CoA + Medium-chain length Polyhydroxyalkanoate growing.  (cytosol)
   Genes: WP_084498063.1

17. PHAPC140
   (R)-3-hydroxytetradecanoyl-coa + Medium-chain length Polyhydroxyalkanoate growing. -> CoA + C14:0-Medium-chain length Polyhydroxyalkanoate.  (cytosol)
   Genes: WP_027874631.1

18. DPHAPC140
   CoA + C14:0-Medium-chain length Polyhydroxyalkanoate. -> (R)-3-hydroxytetradecanoyl-coa + Medium-chain length Polyhydroxyalkanoate growing.  (cytosol)
   Genes: WP_084498063.1

19. 3R  3 Hydroxyacyl CoANADP oxidoreductase, EC 1.1.1.36
   3-Oxotetradecanoyl-CoA + H+ + NADPH <-> NADP+ + (R)-3-hydroxytetradecanoyl-coa  (cytosol)
   Genes: WP_027873800.1

20. PHAPC141
   (R)-3-hydroxy-cis-myristol-7-eoyl-CoA + Medium-chain length Polyhydroxyalkanoate growing. -> CoA + C14:1-Medium-chain length Polyhydroxyalkanoate.  (cytosol)
   Genes: WP_027874631.1

21. DPHAPC141
   CoA + C14:1-Medium-chain length Polyhydroxyalkanoate. -> (R)-3-hydroxy-cis-myristol-7-eoyl-CoA + Medium-chain length Polyhydroxyalkanoate growing.  (cytosol)
   Genes: WP_084498063.1

22. PHAPC60
   (R)-Hydroxyhexanoyl-CoA + Medium-chain length Polyhydroxyalkanoate growing. -> CoA + C6:0-Medium-chain length Polyhydroxyalkanoate  (cytosol)
   Genes: WP_027874631.1

23. DPHAPC60
   CoA + C6:0-Medium-chain length Polyhydroxyalkanoate -> (R)-Hydroxyhexanoyl-CoA + Medium-chain length Polyhydroxyalkanoate growing.  (cytosol)
   Genes: WP_084498063.1

24. 3R  3 Hydroxyacyl CoANADP oxidoreductase, EC 1.1.1.36
   3-Oxohexanoyl-CoA + H+ + NADPH <-> NADP+ + (R)-Hydroxyhexanoyl-CoA  (cytosol)
   Genes: WP_027873800.1